Organism: Paraburkholderia largidicola. Proteins placed by automatic annotation (unreviewed entries).

Sub-pathway: phosphatidylethanolamine from CDP-diacylglycerol
Step 2 of 2: phosphatidylserine decarboxylase (EC 4.1.1.65). Genes: psd (PPGU16_22230, A0A7I8BK98)
  a 1,2-diacyl-sn-glycero-3-phospho-L-serine + H(+) = a 1,2-diacyl-sn-glycero-3-phosphoethanolamine + CO2 [RHEA:20828]

Pathway: phosphatidylethanolamine biosynthesis (phospholipid metabolism) in Paraburkholderia largidicola.
